alpha-Linolenic acid metabolism - Streptomyces cadmiisoli
KEGG pathway scad00592
Organism: Streptomyces cadmiisoli (Prokaryotes > Bacteria > Actinomycetota > Streptomyces)
Genes are placed on KEGG's reference pathway by orthology. The organism may not use every step.
Class: Metabolism > Lipid metabolism

Reactions
3-Oxo-OPC8-CoA => OPC6-CoA. OPC6-CoA + Acetyl-CoA <=> CoA + 3-Oxo-OPC8-CoA (R07891, EC 2.3.1.16). Catalysed by acetyl-CoA acyltransferase: DN051_01775, DN051_10795, DN051_26750, DN051_28310, DN051_32200.
3-Oxo-OPC6-CoA => OPC4-CoA. OPC4-CoA + Acetyl-CoA <=> CoA + 3-Oxo-OPC6-CoA (R07895, EC 2.3.1.16). Catalysed by acetyl-CoA acyltransferase: DN051_01775, DN051_10795, DN051_26750, DN051_28310, DN051_32200.
3-Oxo-OPC4-CoA => (+)-7-Isojasmonic acid CoA. (+)-7-Isojasmonic acid CoA + Acetyl-CoA <=> CoA + 3-Oxo-OPC4-CoA (R07899, EC 2.3.1.16). Catalysed by acetyl-CoA acyltransferase: DN051_01775, DN051_10795, DN051_26750, DN051_28310, DN051_32200.
